Protoheme biosynthesis in Alteribacillus iranensis

Class: Porphyrin-containing compound metabolism. Proteins placed by automatic annotation (unreviewed entries).

Member: coproporphyrinogen III oxidase (coproporphyrin-forming) (EC 1.3.3.15). Genes: SAMN05192532_10144 (A0A1I1Z8M2)
  coproporphyrinogen III + 3 O2 = coproporphyrin III + 3 H2O2 [RHEA:43436]
Member: coproporphyrin ferrochelatase (EC 4.99.1.9). Genes: cpfC (SAMN05192532_10143, A0A1I1Z913)
  Fe-coproporphyrin III + 2 H(+) = coproporphyrin III + Fe(2+) [RHEA:49572]
